# beta-Lactam resistance - Streptomyces scabiei
KEGG pathway scb01501
Organism: Streptomyces scabiei (Prokaryotes > Bacteria > Actinomycetota > Streptomyces)
Projected from a reference pathway through KEGG orthologs, so not all of it need apply to this organism.
Class: Human Diseases > Drug resistance: antimicrobial

Interactions and regulation (reference wiring, genes placed by orthology):
- SCAB_38731 [penP] inhibits beta-Lactam antibiotics.
- beta-Lactam antibiotics inhibits SCAB_33601 [mrcA], pbp2 and SCAB_67941 [ftsI].
- beta-Lactam antibiotics indirectly activates SCAB_12151 [oppA] group (SCAB_12151 [oppA], SCAB_31431 [oppA], SCAB_31421 [oppB], SCAB_31411 [oppC], SCAB_31401 [oppD], SCAB_31391 [oppF]).
- beta-Lactam antibiotics activates SCAB_6341 [blaR1].
- SCAB_12151 [oppA] group indirectly activates SCAB_30161 [nagZ]/SCAB_58271 [nagZ].

Genes:
- SCAB_30161: putative sugar hydrolase [K01207; EC 3.2.1.52]
- SCAB_58271: putative sugar hydrolase [K01207; EC 3.2.1.52]
- SCAB_12151: putative transport system peptide-binding protein [K15580]
- SCAB_31431: putative transport system peptide-binding protein [K15580]
- SCAB_31421: putative transport system integral membrane protein [K15581]
- SCAB_31411: putative transport system substrate-binding protein [K15582]
- SCAB_31401: putative oligopeptide ABC transporter [K15583]
- SCAB_31391: putative oligopeptide ABC transporter [K10823]
- SCAB_6341: putative membrane-bound protease [K02172]
- SCAB_38731: Putative secreted beta-lactamase [K17836; EC 3.5.2.6]
- SCAB_33601: putative penicillin-binding protein [K05366; EC 2.4.99.28, 3.4.16.4]
- pbp2 (SCAB_60051): penicillin binding protein [K05515; EC 3.4.16.4]
- SCAB_67941: putative cell wall biosynthesis protein [K03587; EC 3.4.16.4]
